MapMan bin: Vesicle trafficking > exocytic trafficking > secretory vesicle trafficking > ECHIDNA-YIP trafficking complex
Species: Anthoceros agrestis
Database: MapMan bin assignment (PLAZA 5.0)
Identifier: 22.5.3.2
Parent bin: Vesicle trafficking > exocytic trafficking > secretory vesicle trafficking
Child terms with annotated genes: Vesicle trafficking > exocytic trafficking > secretory vesicle trafficking > ECHIDNA-YIP trafficking complex > component ECHIDNA (1); Vesicle trafficking > exocytic trafficking > secretory vesicle trafficking > ECHIDNA-YIP trafficking complex > component YIP5 (1)

Vesicle trafficking > exocytic trafficking > secretory vesicle trafficking > ECHIDNA-YIP trafficking complex > component ECHIDNA (1):
AagrBONN_evm.TU.Sc2ySwM_228.2372

Vesicle trafficking > exocytic trafficking > secretory vesicle trafficking > ECHIDNA-YIP trafficking complex > component YIP5 (1):
- AagrBONN_evm.TU.Sc2ySwM_344.4848
